Folate biosynthesis in Aquiluna borgnonia 15G-AUS-rot

Genome GCF_013283855.1 (Actinomycetota); 7 of 9 orthologous groups present.

- FolE, GTP cyclohydrolase I (COG0302; EC 3.5.4.16): HRU87_RS06490 (WP_213086390.1, 183 aa)
  GTP + H2O = 7,8-dihydroneopterin 3'-triphosphate + formate + H(+)
- NIF3, GTP cyclohydrolase II (COG0327; EC 3.5.4.16): HRU87_RS03190 (WP_173493501.1, 265 aa)
  GTP + H2O = 7,8-dihydroneopterin 3'-triphosphate + formate + H(+)
- FolB, Dihydroneopterin aldolase (COG1539; EC 4.1.2.25): HRU87_RS06480 (WP_173494095.1, 120 aa)
  7,8-dihydroneopterin = 6-hydroxymethyl-7,8-dihydropterin + glycolaldehyde
- FolK, 7,8-dihydro-6-hydroxymethylpterin-pyrophosphokinase (COG0801; EC 2.7.6.3): HRU87_RS06475 (WP_173494094.1, 168 aa)
  6-hydroxymethyl-7,8-dihydropterin + ATP = (7,8-dihydropterin-6-yl)methyl diphosphate + AMP + H(+)
- FolP, Dihydropteroate synthase (COG0294; EC 2.5.1.15): HRU87_RS06485 (WP_246247245.1, 274 aa)
  (7,8-dihydropterin-6-yl)methyl diphosphate + 4-aminobenzoate = 7,8-dihydropteroate + diphosphate
- FolC, Folylpolyglutamate synthase/Dihydrofolate synthase (COG0285; EC 6.3.2.12;EC 6.3.2.17): HRU87_RS02870 (WP_173493449.1, 443 aa)
  7,8-dihydropteroate + L-glutamate + ATP = 7,8-dihydrofolate + ADP + phosphate + H(+); (6S)-5,6,7,8-tetrahydrofolyl-(gamma-L-Glu)(n) + L-glutamate + ATP = (6S)-5,6,7,8-tetrahydrofolyl-(gamma-L-Glu)(n+1) + ADP + phosphate + H(+)
- FolA, Dihydrofolate reductase (COG0262; EC 1.5.1.3): HRU87_RS05195 (WP_173493867.1, 179 aa)
  (6S)-5,6,7,8-tetrahydrofolate + NADP(+) = 7,8-dihydrofolate + NADPH + H(+)
Not found in this genome: FolE2 (COG1469), PhoA (COG1785)
